MapMan bin: Protein biosynthesis > translation initiation > Pre-Initiation Complex (PIC) module > eIF1 PIC assembly factor activity > assembly factor (eIF1A)
Species: Zea mays
Database: MapMan bin assignment (PLAZA 5.0)
Identifier: 17.4.1.1.2
Parent bin: Protein biosynthesis > translation initiation > Pre-Initiation Complex (PIC) module > eIF1 PIC assembly factor activity

Genes assigned to this bin (2):
- LOC100273317 (uncharacterized LOC100273317)
- LOC107548100 (Nucleic acid-binding OB-fold-like protein)
